Organism: Pseudooceanicola sediminis. Proteins placed by automatic annotation (unreviewed entries).

Sub-pathway: isocitrate from oxaloacetate
Step 1 of 2: citrate synthase (unknown stereospecificity) (EC 2.3.3.16); citrate (Si)-synthase (EC 2.3.3.1). Genes: gltA (DL237_05975, A0A399J343)
  oxaloacetate + acetyl-CoA + H2O = citrate + CoA + H(+) [RHEA:16845]
Step 2 of 2: aconitate hydratase (EC 4.2.1.3); 2-methylisocitrate dehydratase (EC 4.2.1.99). Genes: acnA (DL237_18980, A0A399IZS3)
  citrate = D-threo-isocitrate [RHEA:10336]
  (2S,3R)-3-hydroxybutane-1,2,3-tricarboxylate = 2-methyl-cis-aconitate + H2O [RHEA:17941]

Sub-pathway: succinate from succinyl-CoA (ligase route)
Step 1 of 1: succinate--CoA ligase (ADP-forming) (EC 6.2.1.5); succinate--CoA ligase (GDP-forming) (EC 6.2.1.4). Genes: sucD (DL237_07145, A0A399J2F6)
  succinate + ATP + CoA = succinyl-CoA + ADP + phosphate [RHEA:17661]
  GTP + succinate + CoA = succinyl-CoA + GDP + phosphate [RHEA:22120]
Step 1 of 1: succinate--CoA ligase (ADP-forming) (EC 6.2.1.5); succinate--CoA ligase (GDP-forming) (EC 6.2.1.4); malate--CoA ligase (EC 6.2.1.9). Genes: sucC (DL237_07140, A0A399J276)
  succinate + ATP + CoA = succinyl-CoA + ADP + phosphate [RHEA:17661]
  GTP + succinate + CoA = succinyl-CoA + GDP + phosphate [RHEA:22120]
  (S)-malate + ATP + CoA = (S)-malyl-CoA + ADP + phosphate [RHEA:26193]

Sub-pathway: fumarate from succinate (eukaryal route)
Step 1 of 1: succinate dehydrogenase (EC 1.3.5.1). Genes: DL237_07090 (A0A399J2E7), DL237_07095 (A0A399J5Y8)
  a quinone + succinate = fumarate + a quinol [RHEA:40523]

Sub-pathway: (S)-malate from fumarate
Step 1 of 1: fumarate hydratase (EC 4.2.1.2). Genes: fumC (DL237_05535, A0A399JAD9)
  (S)-malate = fumarate + H2O [RHEA:12460]

Not placed at a step:
Other members. Genes: sdhD (DL237_07100, A0A399J1U6), DL237_01865 (A0A399JDR6)

Pathway: tricarboxylic acid cycle (carbohydrate metabolism) in Pseudooceanicola sediminis.
